Regulon: C.cajan_09793 targets
Species: Cajanus cajan
Database: PlantRegMap
Method: promoter scan with the factor's binding motif, no further support

Genes with the motif in their promoter (613):
C.cajan_10533, C.cajan_31370, C.cajan_33524, C.cajan_29092, C.cajan_40322, C.cajan_07052, C.cajan_04514, C.cajan_04331, C.cajan_22492, C.cajan_18874, C.cajan_43831, C.cajan_25755, C.cajan_18263, C.cajan_01124, C.cajan_46737, C.cajan_20885, C.cajan_19305, C.cajan_40384, C.cajan_45895, C.cajan_26920, C.cajan_35169, C.cajan_15708, C.cajan_18560, C.cajan_43910, C.cajan_39640,
C.cajan_13987, C.cajan_35944, C.cajan_15538, C.cajan_34107, C.cajan_35605, C.cajan_32249, C.cajan_21816, C.cajan_37509, C.cajan_23425, C.cajan_39639, C.cajan_24086, C.cajan_01738, C.cajan_19529, C.cajan_41998, C.cajan_38021, C.cajan_34390, C.cajan_07824, C.cajan_25702, C.cajan_34592, C.cajan_22276, C.cajan_12335, C.cajan_39885, C.cajan_41109, C.cajan_34187, C.cajan_41108,
C.cajan_14872, C.cajan_12177, C.cajan_35920, C.cajan_10086, C.cajan_28598, C.cajan_31709, C.cajan_39638, C.cajan_32036, C.cajan_39624, C.cajan_39699, C.cajan_18976, C.cajan_12091, C.cajan_06698, C.cajan_43822, C.cajan_30568, C.cajan_36093, C.cajan_24720, C.cajan_04385, C.cajan_39915, C.cajan_02075, C.cajan_38127, C.cajan_36701, C.cajan_30090, C.cajan_37706, C.cajan_35059,
C.cajan_41292, C.cajan_27796, C.cajan_30141, C.cajan_41155, C.cajan_15982, C.cajan_30165, C.cajan_39969, C.cajan_21651, C.cajan_41459, C.cajan_34793, C.cajan_44677, C.cajan_36865, C.cajan_31330, C.cajan_42751, C.cajan_01538, C.cajan_30114, C.cajan_27633, C.cajan_41423, C.cajan_43077, C.cajan_47209, C.cajan_26782, C.cajan_12777, C.cajan_01892, C.cajan_27397, C.cajan_25157,
C.cajan_24083, C.cajan_28058, C.cajan_13762, C.cajan_46497, C.cajan_15808, C.cajan_21188, C.cajan_16315, C.cajan_15985, C.cajan_23270, C.cajan_10043, C.cajan_18556, C.cajan_30829, C.cajan_07685, C.cajan_25004, C.cajan_31789, C.cajan_20463, C.cajan_43187, C.cajan_17466, C.cajan_12084, C.cajan_37175, C.cajan_26163, C.cajan_24861, C.cajan_18723, C.cajan_18595, C.cajan_45015,
C.cajan_42692, C.cajan_30627, C.cajan_21753, C.cajan_11076, C.cajan_34318, C.cajan_14459, C.cajan_44834, C.cajan_35649, C.cajan_13783, C.cajan_26440, C.cajan_39370, C.cajan_00691, C.cajan_36329, C.cajan_23538, C.cajan_42196, C.cajan_21390, C.cajan_06817, C.cajan_27394, C.cajan_38515, C.cajan_43909, C.cajan_27351, C.cajan_41799, C.cajan_10210, C.cajan_33584, C.cajan_09647,
C.cajan_18923, C.cajan_30938, C.cajan_17004, C.cajan_10052, C.cajan_29331, C.cajan_47908, C.cajan_41287, C.cajan_20922, C.cajan_37337, C.cajan_37779, C.cajan_36782, C.cajan_08973, C.cajan_17589, C.cajan_26196, C.cajan_34280, C.cajan_07471, C.cajan_44135, C.cajan_36148, C.cajan_23747, C.cajan_21484, C.cajan_08427, C.cajan_30451, C.cajan_08539, C.cajan_16920, C.cajan_18154,
C.cajan_13614, C.cajan_07023, C.cajan_11595, C.cajan_33190, C.cajan_10085, C.cajan_38448, C.cajan_29806, C.cajan_04181, C.cajan_26551, C.cajan_18992, C.cajan_34777, C.cajan_15551, C.cajan_45224, C.cajan_31868, C.cajan_30663, C.cajan_23049, C.cajan_26045, C.cajan_43405, C.cajan_19043, C.cajan_25806, C.cajan_08991, C.cajan_06706, C.cajan_01257, C.cajan_38438, C.cajan_00737,
C.cajan_25944, C.cajan_25168, C.cajan_37605, C.cajan_48181, C.cajan_03892, C.cajan_15179, C.cajan_16029, C.cajan_06609, C.cajan_28854, C.cajan_15823, C.cajan_24516, C.cajan_24484, C.cajan_35202, C.cajan_27262, C.cajan_08196, C.cajan_14627, C.cajan_45199, C.cajan_24390, C.cajan_16971, C.cajan_23981, C.cajan_44123, C.cajan_27093, C.cajan_17692, C.cajan_36212, C.cajan_08493,
C.cajan_26804, C.cajan_46024, C.cajan_38839, C.cajan_14600, C.cajan_42453, C.cajan_30185, C.cajan_37687, C.cajan_30557, C.cajan_15618, C.cajan_48341, C.cajan_01227, C.cajan_24854, C.cajan_39073, C.cajan_00371, C.cajan_20690, C.cajan_04320, C.cajan_07794, C.cajan_25674, C.cajan_32523, C.cajan_09336, C.cajan_28140, C.cajan_33635, C.cajan_05691, C.cajan_22640, C.cajan_10569,
C.cajan_29134, C.cajan_30685, C.cajan_48048, C.cajan_26919, C.cajan_41695, C.cajan_42066, C.cajan_21375, C.cajan_02343, C.cajan_31749, C.cajan_41659, C.cajan_02473, C.cajan_20590, C.cajan_33474, C.cajan_24230, C.cajan_34724, C.cajan_40001, C.cajan_47636, C.cajan_04706, C.cajan_09406, C.cajan_25920, C.cajan_21712, C.cajan_26198, C.cajan_11327, C.cajan_34947, C.cajan_35346,
C.cajan_35991, C.cajan_18957, C.cajan_36278, C.cajan_27334, C.cajan_18051, C.cajan_08684, C.cajan_05590, C.cajan_07387, C.cajan_23788, C.cajan_45879, C.cajan_26277, C.cajan_17955, C.cajan_22904, C.cajan_30065, C.cajan_31495, C.cajan_13890, C.cajan_07350, C.cajan_33024, C.cajan_34725, C.cajan_13163, C.cajan_39824, C.cajan_28499, C.cajan_02120, C.cajan_48587, C.cajan_37117,
C.cajan_08992, C.cajan_31766, C.cajan_26509, C.cajan_18969, C.cajan_05088, C.cajan_13448, C.cajan_03989, C.cajan_37808, C.cajan_13988, C.cajan_07791, C.cajan_41694, C.cajan_17097, C.cajan_25815, C.cajan_21650, C.cajan_37886, C.cajan_41759, C.cajan_12142, C.cajan_44730, C.cajan_47705, C.cajan_19364, C.cajan_14940, C.cajan_11410, C.cajan_47976, C.cajan_27285, C.cajan_08053,
C.cajan_22324, C.cajan_38183, C.cajan_40274, C.cajan_42992, C.cajan_36547, C.cajan_23740, C.cajan_41611, C.cajan_00906, C.cajan_46398, C.cajan_06946, C.cajan_46379, C.cajan_44438, C.cajan_17160, C.cajan_16078, C.cajan_06401, C.cajan_36682, C.cajan_19466, C.cajan_16960, C.cajan_18297, C.cajan_39986, C.cajan_20362, C.cajan_01725, C.cajan_37807, C.cajan_20652, C.cajan_28148,
C.cajan_30211, C.cajan_00451, C.cajan_35409, C.cajan_13853, C.cajan_10660, C.cajan_11248, C.cajan_11663, C.cajan_08477, C.cajan_33200, C.cajan_02227, C.cajan_36195, C.cajan_46592, C.cajan_37739, C.cajan_10498, C.cajan_09369, C.cajan_37191, C.cajan_30615, C.cajan_18885, C.cajan_13116, C.cajan_35431, C.cajan_37770, C.cajan_19739, C.cajan_34638, C.cajan_06613, C.cajan_29543,
C.cajan_45993, C.cajan_02756, C.cajan_32808, C.cajan_06050, C.cajan_22771, C.cajan_40793, C.cajan_03148, C.cajan_08707, C.cajan_30999, C.cajan_37672, C.cajan_32862, C.cajan_29851, C.cajan_40993, C.cajan_39634, C.cajan_38446, C.cajan_32603, C.cajan_38684, C.cajan_23242, C.cajan_27286, C.cajan_44021, C.cajan_34090, C.cajan_09462, C.cajan_48614, C.cajan_14856, C.cajan_26274,
C.cajan_25853, C.cajan_16297, C.cajan_09400, C.cajan_21347, C.cajan_17174, C.cajan_32459, C.cajan_14587, C.cajan_28826, C.cajan_43429, C.cajan_10662, C.cajan_42043, C.cajan_36144, C.cajan_32077, C.cajan_32318, C.cajan_37266, C.cajan_39939, C.cajan_14990, C.cajan_46461, C.cajan_26759, C.cajan_02769, C.cajan_18199, C.cajan_39786, C.cajan_30818, C.cajan_18662, C.cajan_42894,
C.cajan_45557, C.cajan_39931, C.cajan_10668, C.cajan_28217, C.cajan_36769, C.cajan_15136, C.cajan_45098, C.cajan_02865, C.cajan_17011, C.cajan_47922, C.cajan_43931, C.cajan_09299, C.cajan_28667, C.cajan_11124, C.cajan_22680, C.cajan_22011, C.cajan_21075, C.cajan_19461, C.cajan_01955, C.cajan_48425, C.cajan_21213, C.cajan_24455, C.cajan_22568, C.cajan_22502, C.cajan_37533,
C.cajan_40789, C.cajan_10679, C.cajan_36754, C.cajan_40136, C.cajan_24007, C.cajan_12130, C.cajan_32196, C.cajan_04085, C.cajan_16583, C.cajan_06411, C.cajan_11463, C.cajan_02324, C.cajan_37818, C.cajan_05259, C.cajan_03599, C.cajan_10246, C.cajan_27389, C.cajan_36509, C.cajan_05998, C.cajan_30534, C.cajan_07892, C.cajan_19849, C.cajan_35111, C.cajan_09083, C.cajan_00731,
C.cajan_21230, C.cajan_23551, C.cajan_43755, C.cajan_19916, C.cajan_41288, C.cajan_13023, C.cajan_40003, C.cajan_15103, C.cajan_21790, C.cajan_07897, C.cajan_08978, C.cajan_07383, C.cajan_36824, C.cajan_16146, C.cajan_10720, C.cajan_39107, C.cajan_21203, C.cajan_37941, C.cajan_09385, C.cajan_31882, C.cajan_06422, C.cajan_08304, C.cajan_04780, C.cajan_32248, C.cajan_38399,
C.cajan_38662, C.cajan_29343, C.cajan_05033, C.cajan_06713, C.cajan_26908, C.cajan_25538, C.cajan_43835, C.cajan_20771, C.cajan_05993, C.cajan_13028, C.cajan_36272, C.cajan_27467, C.cajan_43903, C.cajan_24299, C.cajan_16013, C.cajan_00176, C.cajan_34527, C.cajan_20930, C.cajan_36123, C.cajan_02234, C.cajan_22441, C.cajan_32399, C.cajan_23196, C.cajan_01828, C.cajan_16804,
C.cajan_06322, C.cajan_07756, C.cajan_09649, C.cajan_02737, C.cajan_11825, C.cajan_16416, C.cajan_40321, C.cajan_13386, C.cajan_30361, C.cajan_10932, C.cajan_00358, C.cajan_13212, C.cajan_40711, C.cajan_17606, C.cajan_16874, C.cajan_09589, C.cajan_31946, C.cajan_31715, C.cajan_33859, C.cajan_36474, C.cajan_23101, C.cajan_41162, C.cajan_04481, C.cajan_45945, C.cajan_39877,
C.cajan_31773, C.cajan_17706, C.cajan_22274, C.cajan_25045, C.cajan_29906, C.cajan_17022, C.cajan_47458, C.cajan_07639, C.cajan_00237, C.cajan_31591, C.cajan_35203, C.cajan_31787, C.cajan_27902, C.cajan_38522, C.cajan_21473, C.cajan_01079, C.cajan_14735, C.cajan_38755, C.cajan_39937, C.cajan_05692, C.cajan_01420, C.cajan_16358, C.cajan_36684, C.cajan_09597, C.cajan_22347,
C.cajan_08487, C.cajan_13130, C.cajan_32861, C.cajan_32319, C.cajan_03378, C.cajan_09981, C.cajan_21190, C.cajan_27392, C.cajan_06222, C.cajan_31338, C.cajan_20020, C.cajan_09829, C.cajan_10968, C.cajan_42622, C.cajan_46612, C.cajan_38072, C.cajan_07240, C.cajan_23506, C.cajan_20346, C.cajan_29596, C.cajan_19650, C.cajan_10659, C.cajan_35505, C.cajan_00168, C.cajan_19746,
C.cajan_08370, C.cajan_39746, C.cajan_17428, C.cajan_35161, C.cajan_21926, C.cajan_21114, C.cajan_23051, C.cajan_00190, C.cajan_38061, C.cajan_34942, C.cajan_12089, C.cajan_05949, C.cajan_32348
